Phosphatidylglycerol biosynthesis in Crucibulum laeve

Class: Phospholipid metabolism. Proteins placed by automatic annotation (unreviewed entries).

Sub-pathway: phosphatidylglycerol from CDP-diacylglycerol
Step 1 of 2: CDP-diacylglycerol--glycerol-3-phosphate 1-phosphatidyltransferase (EC 2.7.8.5). Genes: BDQ12DRAFT_236985 (A0A5C3LX25)
  a CDP-1,2-diacyl-sn-glycerol + sn-glycerol 3-phosphate = a 1,2-diacyl-sn-glycero-3-phospho-(1'-sn-glycero-3'-phosphate) + CMP + H(+) [RHEA:12593]
